Organism: Amborella trichopoda
Source: MapMan bin assignment (PLAZA 5.0)

Genes assigned to this bin (2):
- ATR0602G241
- ATR1089G140

MapMan bin: Cytoskeleton organisation > nuclear dynamics > nuclear shape determination > regulatory factor (SUN3/4/5)
Identifier: 20.4.3.4
Parent bin: Cytoskeleton organisation > nuclear dynamics > nuclear shape determination
